Organism: Volvox carteri
Source: VcarteriCyc enzyme list, placed on PMN pathways by enzyme name (computationally predicted pathway/genome database)

Steps:
1. H2O + L-arginine => urea + L-ornithine (EC 3.5.3.1)
   no enzyme is linked to this step in the database
2. L-ornithine + 2-oxoglutarate => L-glutamate + L-glutamate 5-semialdehyde (EC 2.6.1.13)
   enzyme: ornithine aminotransferase, encoded by Vocar.0027s0198
3. L-glutamate 5-semialdehyde + H2O + NAD+ => L-glutamate + NADH + 2 H+ (EC 1.2.1.88)
   enzyme: 1-pyrroline-5-carboxylate dehydrogenase, encoded by Vocar.0037s0118

Genes (2): Vocar.0027s0198, Vocar.0037s0118

The pathway described above is: L-arginine degradation I (arginase pathway)

Identifier: ARGASEDEG-PWY
Synonyms: L-arginase degradative pathway; L-glutamate biosynthesis
Pathway class: L-arginine Degradation; L-glutamate Biosynthesis
Evidence in the reference record: computational

Summary (from the reference record of this pathway):
General Background Arginase-mediated L-arginine degradation is widely distributed in the biosphere, and is found in all primary kingdoms [PMID 8759304]. The first step in this process, catalyzed by the enzyme arginase, is the hydrolysis of L-arginine to form L-ornithine and urea. There are many variations of the arginase pathway, since the fate of the products of the arginase reaction may be different in different organisms. Variants of arginase-based L-arginine-degradation pathways include arginine degradation I (arginase pathway), arginine degradation VI (arginase 2 pathway), and arginine degradation VII (arginase 3 pathway). About This Pathway This variant is the "classical" arginase pathway, having the widest distribution. The pathway is found in mammals as well as many bacteria. In this pathway L-arginine is converted into L-glutamate in a series of three steps; following the initial step, catalyzed by arginase, L-ornithine is converted to L-glutamate γ-semialdehyde by ornithine aminotransferase (OAT). L-glutamate γ-semialdehyde undergoes a spontaneous conversion to (S)-1-pyrroline-5-carboxylate, which is then converted in the third step, catalyzed by Δ-1-pyrroline-5-carboxylate dehydrogenase, to L-glutamate. In a subsequent step glutamate dehydrogenase (GDH) removes the amino group from L-glutamate, generating 2-oxoglutarate, which is fed to the TCA cycle (see glutamate degradation I). Such conversion into L-glutamate is a common route for the degradation of amino acids, including L-glutamine, L-histidine, and L-proline (see the pathways glutamine degradation I, histidine degradation I and proline degradation). In mammals, the enzymes catalyzing the reactions of this pathway are present in the mitochondrial matrix. There are two isoforms of mammalian arginases - a mitochondrial form, including the humane arginase type 2, and a cytosolic form, which includes the human arginase type 1. The cytosolic arginases, however, are believed to be involved mostly in the urea cycle (see urea cycle) [PMID 6408859], although this notion has been questioned [PMID 15050972]. Human arginases were found in many tissues, including kidney and prostate, brain, skeletal muscle, placenta, lung, mammary gland, macrophage, uterus, testis, and gut [PMID 9256072, 15050972]. In prokaryotes, this pathway is used for the catabolism of L-arginine as either a carbon or a nitrogen source. Arginases have been detected in and characterized from several species, including bacilii [PMID 2029528, 7540694], agrobacteria [PMID 3758074, 3957872], cyanobacteria [PMID 100070, 10648527], Proteus spp. [PMID 4579440], Thermus aquaticus [PMID 64178], and mycobacteria [PMID 13192096]. However, in most of these cases the fate of L-ornithine is not known [PMID 3534538]. In some cases L-arginine can can be utilized by the organism as both carbon and nitrogen source, while in others it is used only as a nitrogen source. In addition, some organisms possess the enzyme urease, which converts the urea formed by arginase into carbon monoxide and ammonia, a favorite nitrogen source. In some strains, such as Bacillus licheniformis, the pathway is subject to strong catabolite repression during growth on glucose [PMID 5674049]. In some strains, the pathway is also subject to nitrogen catabolite repression. Such regulation is species specific and is not universal [PMID 6124533]. Although this pathway was not originally believed to act in plants, later studies provided evidence for its existence [PMID 18419821, 18621980]. For example, in Pinus sylvestris (Scots pine), this pathway appears to be required to provide the glutamate that is needed for glutamine biosynthesis during the early stages of seed germination [PMID 18621980]. However, further work will be required to determine if this is the only pathway that operates in plants, or whether additional pathways such as arginine degradation VI (arginase 2 pathway) can also contribute to arginine degradation [PMID 18419821, 9576796].
